# Renal cell carcinoma - Lemur catta (Ring-tailed lemur)
KEGG pathway lcat05211
Organism: Lemur catta (Ring-tailed lemur) (Eukaryotes > Animals > Mammals > Primates)
The steps and any description are KEGG's general ones. This genome's genes are matched to them by orthology.
Class: Human Diseases > Cancer: specific types

Interactions and regulation (reference wiring, genes placed by orthology):
  Key: -> activation, -| inhibition, => induced expression, =| repressed expression, --- binding, -+- dissociation, ..> indirect effect, -/- lost interaction, ... state change.
  CREBBP/EP300 --- HIF1A/EPAS1
  HIF1A/EPAS1 => SLC2A1; VEGFA; TGFB1/TGFB2/TGFB3; PDGFB; TGFA
  EGLN2/EGLN1/EGLN3 -> HIF1A/EPAS1
  ARNT/ARNT2 --- HIF1A/EPAS1
  HGF -> MET
  MET -> GAB1 (phosphorylation)
  MET -> GRB2
  GRB2 -> SOS1/SOS2
  GAB1 -> PIK3CB group (PIK3CB, PIK3CA, PIK3CD, PIK3R2, PIK3R1, 123634187 [PIK3R1_2_3]); CRK/CRKL; PTPN11; GRB2
  PTPN11 ..> MAPK1/MAPK3
  MAPK1/MAPK3 -> ETS1; JUN (phosphorylation)
  CRK/CRKL -> RAPGEF1
  RAPGEF1 -> RAP1A/RAP1B
  PIK3CB group ..> AKT2/AKT3/AKT1
  AKT2/AKT3/AKT1 -| BAD
  BRAF/RAF1/ARAF -> MAP2K1/MAP2K2 (phosphorylation)
  MAP2K1/MAP2K2 -> MAPK1/MAPK3 (phosphorylation)
  RAC1 -> PAK1 group (PAK1, PAK2, PAK3, PAK4, PAK5, 123624155 [PAK6])
  CDC42 -> PAK1 group
  Fumarate -| EGLN2/EGLN1/EGLN3

Genes:
  PIK3CB (123629856): phosphatidylinositol 4,5-bisphosphate 3-kinase catalytic subunit beta isoform isoform X1 [K00922; EC 2.7.1.153]
  PIK3CA (123630278): phosphatidylinositol 4,5-bisphosphate 3-kinase catalytic subunit alpha isoform [K00922; EC 2.7.1.153]
  PIK3CD (123634506): phosphatidylinositol 4,5-bisphosphate 3-kinase catalytic subunit delta isoform [K00922; EC 2.7.1.153]
  FH (123627578): fumarate hydratase, mitochondrial [K01679; EC 4.2.1.2]
  BAD (123641429): bcl2-associated agonist of cell death isoform X1 [K02158]
  123634187: phosphatidylinositol 3-kinase regulatory subunit gamma [K02649]
  PIK3R2 (123639706): phosphatidylinositol 3-kinase regulatory subunit beta [K02649]
  PIK3R1 (123648578): phosphatidylinositol 3-kinase regulatory subunit alpha isoform X1 [K02649]
  ETS1 (123640990): protein C-ets-1 isoform X1 [K02678]
  HRAS (123642937): GTPase HRas isoform X1 [K02833]
  SOS1 (123636823): son of sevenless homolog 1 isoform X1 [K03099]
  SOS2 (123649468): son of sevenless homolog 2 [K03099]
  RBX1 (123640318): E3 ubiquitin-protein ligase RBX1 isoform X1 [K03868; EC 2.3.2.32]
  CUL2 (123626577): cullin-2 [K03870]
  VHL (123623058): von Hippel-Lindau disease tumor suppressor isoform X1 [K03871]
  123640168: elongin-C-like isoform X1 [K03872]
  123640563: elongin-C-like [K03872]
  123642555: elongin-C-like [K03872]
  ELOC (123644930): elongin-C isoform X1 [K03872]
  ELOB (123632277): elongin-B [K03873]
  123635880: elongin-B-like [K03873]
  RAP1A (123635037): ras-related protein Rap-1A [K04353]
  GRB2 (123650792): growth factor receptor-bound protein 2 [K04364]
  BRAF (123647642): serine/threonine-protein kinase B-raf isoform X1 [K04365; EC 2.7.11.1]
  RAF1 (123638125): RAF proto-oncogene serine/threonine-protein kinase isoform X1 [K04366; EC 2.7.11.1]
  MAP2K1 (123631625): dual specificity mitogen-activated protein kinase kinase 1 [K04368; EC 2.7.12.2]
  MAP2K2 (123633879): dual specificity mitogen-activated protein kinase kinase 2 [K04369; EC 2.7.12.2]
  MAPK1 (123626228): mitogen-activated protein kinase 1 [K04371; EC 2.7.11.24]
  MAPK3 (123632778): mitogen-activated protein kinase 3 isoform X1 [K04371; EC 2.7.11.24]
  RAC1 (123631548): ras-related C3 botulinum toxin substrate 1 [K04392]
  CDC42 (123635868): cell division control protein 42 homolog [K04393]
  PAK1 (123642301): serine/threonine-protein kinase PAK 1 [K04409; EC 2.7.11.1]
  PAK2 (123630427): serine/threonine-protein kinase PAK 2 [K04410; EC 2.7.11.1]
  CRK (123620702): adapter molecule crk isoform X1 [K04438]
  CRKL (123626242): crk-like protein isoform X1 [K04438]
  JUN (123635592): transcription factor AP-1 [K04448]
  AKT2 (123624322): RAC-beta serine/threonine-protein kinase isoform X1 [K04456; EC 2.7.11.1]
  AKT3 (123627566): RAC-gamma serine/threonine-protein kinase isoform X1 [K04456; EC 2.7.11.1]
  AKT1 (123643797): RAC-alpha serine/threonine-protein kinase [K04456; EC 2.7.11.1]
  CREBBP (123632318): CREB-binding protein isoform X1 [K04498; EC 2.3.1.48]
  EP300 (123640316): histone acetyltransferase p300 [K04498; EC 2.3.1.48]
  MET (123646854): hepatocyte growth factor receptor isoform X1 [K05099; EC 2.7.10.1]
  VEGFA (123631928): vascular endothelial growth factor A [K05448]
  HGF (123647201): hepatocyte growth factor isoform X1 [K05460]
  PAK3 (123628850): serine/threonine-protein kinase PAK 3 isoform X1 [K05733; EC 2.7.11.1]
  PAK4 (123624353): serine/threonine-protein kinase PAK 4 isoform X1 [K05734; EC 2.7.11.1]
  123624155: serine/threonine-protein kinase PAK 6 [K05735; EC 2.7.11.1]
  PAK5 (123622277): serine/threonine-protein kinase PAK 5 [K05736; EC 2.7.11.1]
  RAPGEF1 (123646573): LOW QUALITY PROTEIN: rap guanine nucleotide exchange factor 1 [K06277]
  CDKN1A (123632883): cyclin-dependent kinase inhibitor 1 [K06625]
  PTPN11 (123626029): tyrosine-protein phosphatase non-receptor type 11 isoform X1 [K07293; EC 3.1.3.48]
  SLC2A1 (123634267): solute carrier family 2, facilitated glucose transporter member 1 [K07299]
  KRAS (123639921): GTPase KRas [K07827]
  NRAS (123635081): GTPase NRas [K07828]
  RAP1B (123639540): ras-related protein Rap-1b [K07836]
  HIF1A (123648307): hypoxia-inducible factor 1-alpha isoform X1 [K08268]
  TGFA (123637024): protransforming growth factor alpha isoform X1 [K08774]
  ARAF (123628637): serine/threonine-protein kinase A-Raf isoform X1 [K08845; EC 2.7.11.1]
  EPAS1 (123636880): endothelial PAS domain-containing protein 1 isoform X1 [K09095]
  ARNT (123633914): aryl hydrocarbon receptor nuclear translocator isoform X1 [K09097]
  TFE3 (123628577): transcription factor E3 [K09105]
  EGLN2 (123624299): prolyl hydroxylase EGLN2 isoform X1 [K09592; EC 1.14.11.29]
  EGLN1 (123627448): egl nine homolog 1 isoform X1 [K09592; EC 1.14.11.29]
  EGLN3 (123650266): prolyl hydroxylase EGLN3 [K09592; EC 1.14.11.29]
  GAB1 (123638536): GRB2-associated-binding protein 1 isoform X1 [K09593]
  FLCN (123650945): folliculin [K09594]
  PRCC (123634119): proline-rich protein PRCC [K13105]
  TGFB1 (123624079): transforming growth factor beta-1 proprotein isoform X1 [K13375]
  TGFB2 (123626839): transforming growth factor beta-2 proprotein isoform X1 [K13376]
  TGFB3 (123646462): transforming growth factor beta-3 proprotein isoform X1 [K13377]
  ARNT2 (123644935): aryl hydrocarbon receptor nuclear translocator 2 isoform X1 [K15589]
  PDGFB (123639237): platelet-derived growth factor subunit B isoform X1 [K17386]
